Pentose phosphate pathway in Halorubrum distributum JCM 9100

Class: Carbohydrate degradation. Proteins placed by automatic annotation (unreviewed entries).

Sub-pathway: D-ribose 5-phosphate from D-ribulose 5-phosphate (non-oxidative stage)
Step 1 of 1: ribose-5-phosphate isomerase (EC 5.3.1.6). Genes: rpiA (C465_15712, M0EBB7)
  aldehydo-D-ribose 5-phosphate = D-ribulose 5-phosphate [RHEA:14657]

Sub-pathway: D-ribulose 5-phosphate from D-glucose 6-phosphate (oxidative stage)
Step 1 of 3: glucose-6-phosphate dehydrogenase [NAD(P)(+)] (EC 1.1.1.363). Genes: C465_14546 (M0EBH6)
  D-glucose 6-phosphate + NAD(+) = 6-phospho-D-glucono-1,5-lactone + NADH + H(+) [RHEA:38215]

Not placed at a step:
Member: phosphogluconate dehydrogenase (NAD(+)-dependent, decarboxylating) (EC 1.1.1.343). Genes: C465_00779 (M0F1E7)
  6-phospho-D-gluconate + NAD(+) = D-ribulose 5-phosphate + CO2 + NADH [RHEA:33023]
